Coenzyme metabolism > prenylquinone biosynthesis
Beta vulgaris subsp. vulgaris, MapMan bin assignment (MapMan store resource 534)

Identifier: 7.8
Parent bin: Coenzyme metabolism
Child terms with annotated genes: Coenzyme metabolism > prenylquinone biosynthesis > 4-hydroxybenzoate biosynthesis (2); Coenzyme metabolism > prenylquinone biosynthesis > solanesyl diphosphate synthase activities (2); Coenzyme metabolism > prenylquinone biosynthesis > ubiquinone biosynthesis (8); Coenzyme metabolism > prenylquinone biosynthesis > plastoquinone biosynthesis (3)

Coenzyme metabolism > prenylquinone biosynthesis > 4-hydroxybenzoate biosynthesis (2):
- bv3_049860_psyj
- bv8_198680_pggz

Coenzyme metabolism > prenylquinone biosynthesis > solanesyl diphosphate synthase activities (2):
bv1_004830_jtmy, bv7_164490_njxp

Coenzyme metabolism > prenylquinone biosynthesis > ubiquinone biosynthesis (8):
- bv1_013590_ewnq
- bv6_136330_qazq
- bv6_144780_xrir
- bv7_165920_tjif
- bv7_178180_woqd
- bv8_190710_qkzy
- bv9_209330_wtoq
- bv9_210530_xsdo

Coenzyme metabolism > prenylquinone biosynthesis > plastoquinone biosynthesis (3):
- bv2_034760_pyct
- bv3_068510_yysm
- bv5_120130_jnxj
